Pathway: Terpenoid backbone biosynthesis - Corynebacterium variabile
KEGG pathway cva00900
Organism: Corynebacterium variabile (Prokaryotes > Bacteria > Actinomycetota > Corynebacterium)
The steps and any description are KEGG's general ones. This genome's genes are matched to them by orthology.
Class: Metabolism > Metabolism of terpenoids and polyketides

Terpenoids, also known as isoprenoids, are a large class of natural products consisting of isoprene (C5) units. There are two biosynthetic pathways, the mevalonate pathway and the non-mevalonate pathway or the MEP/DOXP pathway, for the terpenoid building blocks: isopentenyl diphosphate (IPP) and dimethylallyl diphosphate (DMAPP). The action of prenyltransferases then generates higher-order building blocks: geranyl diphosphate (GPP), farsenyl diphosphate (FPP), and geranylgeranyl diphosphate (GGPP), which are the precursors of monoterpenoids (C10), sesquiterpenoids (C15), and diterpenoids (C20), respectively. Condensation of these building blocks gives rise to the precursors of sterols (C30) and carotenoids (C40). The MEP/DOXP pathway is absent in higher animals and fungi, but in green plants the MEP/DOXP and mevalonate pathways co-exist in separate cellular compartments. The MEP/DOXP pathway, operating in the plastids, is responsible for the formation of essential oil monoterpenes and linalyl acetate, some sesquiterpenes, diterpenes, and carotenoids and phytol. The mevalonate pathway, operating in the cytosol, gives rise to triterpenes, sterols, and most sesquiterpenes.

C5 isoprenoid biosynthesis, mevalonate pathway (module M00095, complete in this genome):
(1) Acetyl-CoA <=> Acetoacetyl-CoA. 2 Acetyl-CoA <=> CoA + Acetoacetyl-CoA (R00238, EC 2.3.1.16, 2.3.1.9). Catalysed by acetyl-CoA C-acetyltransferase: fadA4 (CVAR_2084), fadA1 (CVAR_0288), pcaF (CVAR_0893), fadA2 (CVAR_0954), fadA3 (CVAR_1234), fadA5 (CVAR_2937).
(2) Acetoacetyl-CoA + Acetyl-CoA => (S)-3-Hydroxy-3-methylglutaryl-CoA. (S)-3-Hydroxy-3-methylglutaryl-CoA + CoA <=> Acetyl-CoA + H2O + Acetoacetyl-CoA (R01978, EC 2.3.3.10). Catalysed by hydroxymethylglutaryl-CoA synthase: mvaS (CVAR_1984).
(3) (S)-3-Hydroxy-3-methylglutaryl-CoA => (R)-Mevalonate. (R)-Mevalonate + CoA + 2 NADP+ <=> (S)-3-Hydroxy-3-methylglutaryl-CoA + 2 NADPH + 2 H+ (R02082, EC 1.1.1.34). Catalysed by hydroxymethylglutaryl-CoA reductase (NADPH): mvaA (CVAR_1983).
(4) (R)-Mevalonate => (R)-5-Phosphomevalonate. ATP + (R)-Mevalonate <=> ADP + (R)-5-Phosphomevalonate (R02245, EC 2.7.1.36). Catalysed by mevalonate kinase: mvaK1 (CVAR_0902).
(5) (R)-5-Phosphomevalonate => (R)-5-Diphosphomevalonate. ATP + (R)-5-Phosphomevalonate <=> ADP + (R)-5-Diphosphomevalonate (R03245, EC 2.7.4.2). Catalysed by phosphomevalonate kinase: mvaK2 (CVAR_0904).
(6) (R)-5-Diphosphomevalonate => Isopentenyl diphosphate. ATP + (R)-5-Diphosphomevalonate <=> ADP + Orthophosphate + Isopentenyl diphosphate + CO2 (R01121, EC 4.1.1.33). Catalysed by diphosphomevalonate decarboxylase: mvaD (CVAR_0903).
(7) Isopentenyl diphosphate <=> Dimethylallyl diphosphate (R01123, EC 5.3.3.2). Catalysed by isopentenyl-diphosphate Delta-isomerase: idi (CVAR_0905).

C10-C20 isoprenoid biosynthesis, bacteria (module M00364, complete in this genome):
(1) Dimethylallyl diphosphate + Isopentenyl diphosphate => Geranyl diphosphate. Dimethylallyl diphosphate + Isopentenyl diphosphate <=> Diphosphate + Geranyl diphosphate (R01658, EC 2.5.1.1). Catalysed by geranylgeranyl diphosphate synthase, type I: idsA (CVAR_1148).
(2) Geranyl diphosphate + Isopentenyl diphosphate => trans,trans-Farnesyl diphosphate. Geranyl diphosphate + Isopentenyl diphosphate <=> Diphosphate + trans,trans-Farnesyl diphosphate (R02003, EC 2.5.1.10). Catalysed by geranylgeranyl diphosphate synthase, type I: idsA.
(3) trans,trans-Farnesyl diphosphate + Isopentenyl diphosphate => Geranylgeranyl diphosphate. trans,trans-Farnesyl diphosphate + Isopentenyl diphosphate <=> Diphosphate + Geranylgeranyl diphosphate (R02061, EC 2.5.1.29). Catalysed by geranylgeranyl diphosphate synthase, type I: idsA.

C5 isoprenoid biosynthesis, non-mevalonate pathway (module M00096, partly present):
(1) D-Glyceraldehyde 3-phosphate + Pyruvate <=> 1-Deoxy-D-xylulose 5-phosphate. Pyruvate + D-Glyceraldehyde 3-phosphate <=> 1-Deoxy-D-xylulose 5-phosphate + CO2 (R05636, EC 2.2.1.7). Catalysed by 1-deoxy-D-xylulose-5-phosphate synthase: dxs (CVAR_1571).
(2) 1-Deoxy-D-xylulose 5-phosphate => 2-C-Methyl-D-erythritol 4-phosphate. 2-C-Methyl-D-erythritol 4-phosphate + NADP+ <=> 1-Deoxy-D-xylulose 5-phosphate + NADPH + H+ (R05688, EC 1.1.1.267). Catalysed by 1-deoxy-D-xylulose-5-phosphate reductoisomerase: dxr (CVAR_1695).
(3) 2-C-Methyl-D-erythritol 4-phosphate => 4-(Cytidine 5'-diphospho)-2-C-methyl-D-erythritol. Reaction R05633. No gene is listed for this step.
(4) 4-(Cytidine 5'-diphospho)-2-C-methyl-D-erythritol => 2-Phospho-4-(cytidine 5'-diphospho)-2-C-methyl-D-erythritol. 4-(Cytidine 5'-diphospho)-2-C-methyl-D-erythritol + ATP <=> 2-Phospho-4-(cytidine 5'-diphospho)-2-C-methyl-D-erythritol + ADP (R05634, EC 2.7.1.148). Catalysed by 4-diphosphocytidyl-2-C-methyl-D-erythritol kinase: ispE (CVAR_2050).
(5) 2-Phospho-4-(cytidine 5'-diphospho)-2-C-methyl-D-erythritol => 2-C-Methyl-D-erythritol 2,4-cyclodiphosphate. Reaction R05637. No gene is listed for this step.
(6) 2-C-Methyl-D-erythritol 2,4-cyclodiphosphate => 1-Hydroxy-2-methyl-2-butenyl 4-diphosphate. Reaction R08689 or R10859. No gene is listed for this step.
(7) 1-Hydroxy-2-methyl-2-butenyl 4-diphosphate => Isopentenyl diphosphate. Reaction R05884. No gene is listed for this step.
(8) Isopentenyl diphosphate <=> Dimethylallyl diphosphate. Reaction R01123 (idi), as in step 7 of module M00095.

Further reactions:
- Geranyl diphosphate + Isopentenyl diphosphate => 2-cis,6-trans-Farnesyl diphosphate. Geranyl diphosphate + Isopentenyl diphosphate <=> 2-cis,6-trans-Farnesyl diphosphate + Diphosphate (R08528, EC 2.5.1.68). Catalysed by short-chain Z-isoprenyl diphosphate synthase: CVAR_1939.
- trans,trans-Farnesyl diphosphate => di-trans,poly-cis-Undecaprenyl diphosphate. trans,trans-Farnesyl diphosphate + 8 Isopentenyl diphosphate <=> di-trans,poly-cis-Undecaprenyl diphosphate + 8 Diphosphate (R06447, EC 2.5.1.31). Catalysed by undecaprenyl diphosphate synthase: CVAR_1064.

Compounds on the reference map, across all species:
Pyruvate; Acetyl-CoA; D-Glyceraldehyde 3-phosphate; Isopentenyl diphosphate; Dimethylallyl diphosphate; Acetoacetyl-CoA; Geranyl diphosphate; Geranylgeranyl diphosphate; (S)-3-Hydroxy-3-methylglutaryl-CoA; (R)-Mevalonate; trans,trans-Farnesyl diphosphate; (R)-5-Phosphomevalonate; (2E,6E)-Farnesol; (R)-5-Diphosphomevalonate; all-trans-Hexaprenyl diphosphate; cis-1,4-Polyisoprene; 2-trans,6-trans-Farnesal; all-trans-Nonaprenyl diphosphate; all-trans-Octaprenyl diphosphate; all-trans-Heptaprenyl diphosphate; Protein C-terminal S-farnesyl-L-cysteine; di-trans,poly-cis-Undecaprenyl diphosphate; Protein C-terminal S-farnesyl-L-cysteine methyl ester; Phytyl diphosphate; ditrans,polycis-Polyprenyl diphosphate; Polyprenol; 2-C-Methyl-D-erythritol 4-phosphate; 4-(Cytidine 5'-diphospho)-2-C-methyl-D-erythritol; 2-Phospho-4-(cytidine 5'-diphospho)-2-C-methyl-D-erythritol; 1-Deoxy-D-xylulose 5-phosphate; 2-C-Methyl-D-erythritol 2,4-cyclodiphosphate; 1-Hydroxy-2-methyl-2-butenyl 4-diphosphate; Isoprene; 2-cis,6-trans-Farnesyl diphosphate; all-trans-Decaprenyl diphosphate; trans,octacis-Decaprenyl diphosphate; Farnesylcysteine; 2-cis,6-cis-Farnesyl diphosphate; tritrans,heptacis-Undecaprenyl diphosphate; trans,polycis-Polyprenyl diphosphate; S-Farnesyl protein; trans,trans-Farnesyl phosphate; Isopentenyl phosphate; (R)-Mevalonate 3-phosphate; (R)-Mevalonate 3,5-bisphosphate; trans-Anhydromevalonate 5-phosphate

Modules complete in this genome:
- C10-C20 isoprenoid biosynthesis, bacteria (M00364)
- C10-C20 isoprenoid biosynthesis, archaea (M00365)
- C5 isoprenoid biosynthesis, mevalonate pathway (M00095)

Related pathways:
- Glycolysis / Gluconeogenesis; Ubiquinone and other terpenoid-quinone biosynthesis; Cysteine and methionine metabolism; Carotenoid biosynthesis
